Organism: Rodentibacter genomosp. 1. Proteins placed by automatic annotation (unreviewed entries).

Member: apolipoprotein N-acyltransferase (EC 2.3.1.269). Genes: lnt (BKK54_08710, A0A1V3J2R2)
  N-terminal S-1,2-diacyl-sn-glyceryl-L-cysteinyl-[lipoprotein] + a glycerophospholipid = N-acyl-S-1,2-diacyl-sn-glyceryl-L-cysteinyl-[lipoprotein] + a 2-acyl-sn-glycero-3-phospholipid + H(+) [RHEA:48228]

Pathway: lipoprotein biosynthesis (N-acyl transfer) (protein modification) in Rodentibacter genomosp. 1.
